Menaquinone biosynthesis in Brachybacterium aquaticum

Class: Quinol/quinone metabolism. Proteins placed by automatic annotation (unreviewed entries).

Sub-pathway: menaquinol from 1,4-dihydroxy-2-naphthoate
Step 1 of 2: 1,4-dihydroxy-2-naphthoate polyprenyltransferase (EC 2.5.1.74). Genes: menA (HNR70_000405, A0A841ABA9)
  an all-trans-polyprenyl diphosphate + 1,4-dihydroxy-2-naphthoate + H(+) = a 2-demethylmenaquinol + CO2 + diphosphate [RHEA:26478]
Step 2 of 2: demethylmenaquinone methyltransferase (EC 2.1.1.163). Genes: menG (HNR70_001501, A0A841AF35)
  a 2-demethylmenaquinol + S-adenosyl-L-methionine = a menaquinol + S-adenosyl-L-homocysteine + H(+) [RHEA:42640]

Not placed at a step:
Member: o-succinylbenzoate synthase (EC 4.2.1.113). Genes: menC (HNR70_000408, A0A841AB51)
  (1R,6R)-6-hydroxy-2-succinyl-cyclohexa-2,4-diene-1-carboxylate = 2-succinylbenzoate + H2O [RHEA:10196]
Member: 2-succinyl-5-enolpyruvyl-6-hydroxy-3-cyclohexene-1-carboxylic-acid synthase (EC 2.2.1.9). Genes: menD (HNR70_000409, A0A841A6W6)
  isochorismate + 2-oxoglutarate + H(+) = 5-enolpyruvoyl-6-hydroxy-2-succinyl-cyclohex-3-ene-1-carboxylate + CO2 [RHEA:25593]
Member: 1,4-dihydroxy-2-naphthoyl-CoA synthase (EC 4.1.3.36). Genes: menB (HNR70_000407, A0A841ABM5)
  2-succinylbenzoyl-CoA + H(+) = 1,4-dihydroxy-2-naphthoyl-CoA + H2O [RHEA:26562]
